MapMan bin: Vesicle trafficking > post-Golgi trafficking > target membrane fusion > membrane fusion complexes
Species: Spirodela polyrhiza
Database: MapMan bin assignment (PLAZA 5.0)
Identifier: 22.3.5.1
Parent bin: Vesicle trafficking > post-Golgi trafficking > target membrane fusion
Child terms with annotated genes: Vesicle trafficking > post-Golgi trafficking > target membrane fusion > membrane fusion complexes > Qa-type SNARE components (10); Vesicle trafficking > post-Golgi trafficking > target membrane fusion > membrane fusion complexes > Qb-type SNARE components (9); Vesicle trafficking > post-Golgi trafficking > target membrane fusion > membrane fusion complexes > Qbc-type SNARE components (2); Vesicle trafficking > post-Golgi trafficking > target membrane fusion > membrane fusion complexes > Qc-type SNARE components (8); Vesicle trafficking > post-Golgi trafficking > target membrane fusion > membrane fusion complexes > R-type SNARE longin components (10); Vesicle trafficking > post-Golgi trafficking > target membrane fusion > membrane fusion complexes > non-SNARE-type phytolongin (1)

Vesicle trafficking > post-Golgi trafficking > target membrane fusion > membrane fusion complexes > Qa-type SNARE components (10):
- Spipo0G0047600
- Spipo0G0182300
- Spipo13G0019500
- Spipo14G0004500
- Spipo14G0037700
- Spipo18G0028000
- Spipo21G0012500
- Spipo4G0027300
- Spipo6G0007200
- Spipo9G0044000

Vesicle trafficking > post-Golgi trafficking > target membrane fusion > membrane fusion complexes > Qb-type SNARE components (9):
Spipo3G0079200 Spipo17G0021200 Spipo11G0015200 Spipo9G0006500 Spipo10G0015600 Spipo0G0133500 Spipo11G0066100 Spipo17G0014400 Spipo3G0070500

Vesicle trafficking > post-Golgi trafficking > target membrane fusion > membrane fusion complexes > Qbc-type SNARE components (2):
Spipo2G0088700, Spipo9G0017900

Vesicle trafficking > post-Golgi trafficking > target membrane fusion > membrane fusion complexes > Qc-type SNARE components (8):
Spipo21G0031700 Spipo5G0027800 Spipo13G0028500 Spipo24G0021900 Spipo32G0011700 Spipo16G0040400 Spipo10G0008300 Spipo8G0039100

Vesicle trafficking > post-Golgi trafficking > target membrane fusion > membrane fusion complexes > R-type SNARE longin components (10):
- Spipo13G0003200
- Spipo13G0004200
- Spipo13G0007600
- Spipo18G0034800
- Spipo25G0001400
- Spipo3G0038000
- Spipo5G0033000
- Spipo8G0026700
- Spipo8G0066900
- Spipo9G0038000

Vesicle trafficking > post-Golgi trafficking > target membrane fusion > membrane fusion complexes > non-SNARE-type phytolongin (1):
Spipo4G0074900
